A KEGG organism pathway
Organism: Citrobacter koseri (Prokaryotes > Bacteria > Enterobacteria > Citrobacter)
Genes are placed on KEGG's reference pathway by orthology. The organism may not use every step.

## Reactions
  Phenyllactate <=> Phenylpyruvate. Phenyllactate + NAD+ <=> Phenylpyruvate + NADH + H+ (R01370, EC 1.1.1.237). Catalysed by hydroxycarboxylate dehydrogenase B: CKO_02080.
  Phenylpyruvate <=> L-Phenylalanine. L-Phenylalanine + 2-Oxoglutarate <=> Phenylpyruvate + L-Glutamate (R00694, EC 2.6.1.1, 2.6.1.57, 2.6.1.9). Catalysed by aspartate aminotransferase: CKO_02139; histidinol-phosphate aminotransferase: CKO_00764; aromatic-amino-acid transaminase: CKO_03855.
  D-Phenylalanine => Phenylpyruvate. D-Phenylalanine + H2O + Quinone <=> Phenylpyruvate + Ammonia + Hydroquinone (R01374, EC 1.4.5.1). Catalysed by D-amino-acid dehydrogenase: CKO_01193.
  L-Phenylalanine => N-Acetyl-L-phenylalanine. Acetyl-CoA + L-Phenylalanine <=> CoA + N-Acetyl-L-phenylalanine (R00693, EC 2.3.1.53). Catalysed by L-phenylalanine/L-methionine N-acetyltransferase: CKO_04861.
  L-Phenylalanine => 2-Phenylacetamide. L-Phenylalanine + Oxygen <=> 2-Phenylacetamide + CO2 (R00698, EC 1.11.1.21). Catalysed by catalase-peroxidase: CKO_03050.
  Phenyllactate <=> Phenylpyruvate. Phenyllactate + NADP+ <=> Phenylpyruvate + NADPH + H+ (R01371, EC 1.1.1.237). Catalysed by hydroxycarboxylate dehydrogenase B: CKO_02080.

The pathway described above: Phenylalanine metabolism - Citrobacter koseri
KEGG pathway cko00360
Class: Metabolism > Amino acid metabolism
